L-threonine biosynthesis in Steroidobacter agaridevorans

Class: Amino-acid biosynthesis. Proteins placed by automatic annotation (unreviewed entries).

Sub-pathway: L-threonine from L-aspartate
Step 1 of 5: aspartate kinase (EC 2.7.2.4); homoserine dehydrogenase (EC 1.1.1.3). Genes: thrA (GCM10011487_55310, A0A829YL06)
  L-aspartate + ATP = 4-phospho-L-aspartate + ADP [RHEA:23776]
  L-homoserine + NAD(+) = L-aspartate 4-semialdehyde + NADH + H(+) [RHEA:15757]
  L-homoserine + NADP(+) = L-aspartate 4-semialdehyde + NADPH + H(+) [RHEA:15761]
Step 2 of 5: aspartate-semialdehyde dehydrogenase (EC 1.2.1.11). Genes: asd_1 (GCM10011487_17270, A0A829Y8U2), asd_2 (GCM10011487_21880, A0A829YBI9)
  L-aspartate 4-semialdehyde + phosphate + NADP(+) = 4-phospho-L-aspartate + NADPH + H(+) [RHEA:24284]
Step 3 of 5: homoserine dehydrogenase (EC 1.1.1.3). Genes: GCM10011487_60460 (A0A829YNH9)
  L-homoserine + NAD(+) = L-aspartate 4-semialdehyde + NADH + H(+) [RHEA:15757]
Step 4 of 5: homoserine kinase (EC 2.7.1.39). Genes: thrB (GCM10011487_55300, A0A829YJX7)
  L-homoserine + ATP = O-phospho-L-homoserine + ADP + H(+) [RHEA:13985]
Step 5 of 5: threonine synthase (EC 4.2.3.1). Genes: thrC_2 (GCM10011487_55290, A0A829YK12)
  O-phospho-L-homoserine + H2O = L-threonine + phosphate [RHEA:10840]

Not placed at a step:
Other members. Genes: GCM10011487_52730 (A0A829YKB4)
